EMBL GEMs Halomonas anticariensis FP35 DSM 16096, a genome-scale metabolic model of Halomonas anticariensis FP35 DSM 16096: subsystems with one or two reactions
The model file names no subsystems; reactions are grouped by the subsystem or pathway that their identifiers have in BiGG, VMH, KEGG or MetaCyc, so a group may be only a fragment of its pathway.

Glycolysis
1. Dehydrogluconokinase (2DHGLCK), EC 2.7.1.13
   ATP + 2 H+ + 2-Dehydro-D-gluconate → ADP + 6-Phospho-2-dehydro-D-gluconate  (cytosol)
   Genes: WP_016418801.1
2. Phosphogluconate 2 dehydrogenase (PGLCNDH), EC 1.1.1.43
   NADPH + 6-Phospho-2-dehydro-D-gluconate ⇌ 6-Phospho-D-gluconate + 2 H+ + NADP+  (cytosol)
   Genes: WP_016418802.1

Benzoate degradation
1. 3-oxoadipyl-CoA thiolase (3OXCOAT), EC 2.3.1.174
   CoA + 3-Oxoadipyl-CoA → Acetyl-CoA + Succinyl-CoA  (cytosol)
   Genes: WP_016416251.1 or WP_016419042.1

Urea cycle and metabolism of amino groups
1. 4-Aminobutyraldehyde:NAD+ oxidoreductase (4ABUTD), EC 1.2.1.3
   4-Aminobutanal + H2O + NADP+ → 4-Aminobutanoate + 2 H+ + NADPH  (cytosol)
   Genes: WP_027947652.1

Aminosugars metabolism
1. Phosphoacetylglucosamine mutase (ACGAMPM), EC 5.4.2.3
   N-Acetyl-D-glucosamine 6-phosphate ⇌ N-Acetyl-D-glucosamine 1-phosphate  (cytosol)

Vitamins & Cofactor Biosynthesis
1. [acyl-carrier-protein] phosphodiesterase (ACPpds), EC 3.1.4.14
   Acyl carrier protein + H2O → Apoprotein + H+ + Pantetheine 4'-phosphate  (cytosol)
   Genes: WP_016418422.1

Propanoate metabolism
1. Acetyl-CoA synthase (propionate) (ACS2), EC 6.2.1.17
   ATP + CoA + Propionate (n-C3:0) → AMP + Propanoyl-CoA + Diphosphate  (cytosol)
   Genes: WP_016415080.1 or WP_027947455.1
2. (S)-Methylmalonate semialdehyde:NAD+ oxidoreductase (CoA-propanoylating) (MMTSAO), EC 1.2.1.27
   CoA + NAD+ + (S)-Methylmalonate semialdehyde → CO2 + NADH + Propanoyl-CoA  (cytosol)
   Genes: WP_016416983.1 or WP_016417206.1 or WP_016417690.1

Coenzymes and prosthetic groups
1. 4 amino 5 hydroxymethyl 2 methylpyrimidine synthetase (AHMMPS_1)
   5-amino-1-(5-phospho-D-ribosyl)imidazole + H2O → 4-Amino-5-hydroxymethyl-2-methylpyrimidine + Glycolaldehyde + 0.5 O2 + Phosphate  (cytosol)

IMP Biosynthesis
1. Phosphoribosylaminoimidazole carboxylase (AIRCr), EC 4.1.1.21
   5-amino-1-(5-phospho-D-ribosyl)imidazole + CO2 ⇌ 5-amino-1-(5-phospho-D-ribosyl)imidazole-4-carboxylate + H+  (cytosol)
   Genes: WP_016416964.1 and WP_016416965.1

Redox Metabolism
1. Peroxidase (multiple substrates) (PRDX), EC 1.11.1.7
   Hydrogen peroxide + Methanol → Formaldehyde + 2 H2O  (cytosol)
   Genes: WP_035568447.1
2. Aldehyde dehydrogenase  formaldehyde  NAD (ALDD1), EC 1.2.1.46
   Formaldehyde + H2O + NAD+ → Formate + 2 H+ + NADH  (cytosol)
   Genes: WP_016415427.1 or WP_016418440.1

Purine metabolism
1. Allantoin transport in via proton symport (ALLTNt2r)
   Allantoin [extracellular space] + H+ [extracellular space] ⇌ Allantoin [cytosol] + H+ [cytosol]
   Genes: WP_016416712.1 or WP_016418243.1
2. Gnnuc (GNNUC), EC 3.2.2.8
   Guanosine + H2O → Guanine + D-Ribose  (cytosol)
   Genes: WP_016415106.1

Alternate Carbon and Nitrogen source, Amines and Polyamines Metabolism
1. Betaine-aldehyde dehydrogenase (BETALDHy), EC 1.2.1.8
   Betaine aldehyde + H2O + NADP+ → Glycine betaine + 2 H+ + NADPH  (cytosol)
   Genes: WP_016418440.1 or WP_016418542.1
2. CHOLINE-SULFATASE-RXN (CHOLSH), EC 3.1.6.6
   H2O + Choline sulfate → Choline + H+ + Sulfate  (cytosol)
   Genes: WP_016417650.1

Cellulose Metabolism
1. Cellobiose phosphorylase (CEPA), EC 2.4.1.20
   Phosphate + Cellobiose ⇌ D-Glucose 1-phosphate + D-Glucose  (cytosol)
   Genes: WP_021029154.1

Other Amino Acid Metabolism
1. Choline dehydrogenase (CHOLD), EC 1.1.1.1
   Choline + NAD+ → Betaine aldehyde + H+ + NADH  (cytosol)
   Genes: WP_016415983.1 or WP_016417476.1 or WP_016418541.1
2. G glutamyltransferase (GTMLT), EC 2.3.2.2
   L-Alanine + Reduced glutathione → Cys-Gly + 5 L Glutamyl L alanine  (cytosol)
   Genes: WP_027947926.1

Transport, ABC system
1. Choline sulfate ABC transporter (CHOLSabc)
   ATP [cytosol] + H2O [cytosol] + Choline sulfate [periplasm] → ADP [cytosol] + H+ [cytosol] + Phosphate [cytosol] + Choline sulfate [cytosol]
   Genes: (WP_016415787.1 and WP_016415788.1 and WP_016415790.1) or (WP_016415788.1 and WP_016415789.1 and WP_016415790.1)
2. Urea transport via ABC system (periplasm) (UREAabcpp)
   ATP [cytosol] + H2O [cytosol] + Urea [periplasm] → ADP [cytosol] + H+ [cytosol] + Phosphate [cytosol] + Urea [cytosol]
   Genes: WP_016415696.1 and WP_016415697.1 and WP_016415698.1 and WP_016415700.1 and WP_016415973.1

Membrane bioenergetics
1. Menaquinol oxidase  71 protons (CYTB_B2)
   2 H+ [cytosol] + 0.5 O2 [cytosol] + Menaquinol 7 [cytosol] → H2O [cytosol] + 2 H+ [extracellular space] + Menaquinone 7 [cytosol]
2. FMN reductase  NADPH dependent (FMNRy)
   FMN + H+ + NADPH → NADP+ + Flavin mononucleotide reduced  (cytosol)

Pyrimidine metabolism
1. DCTP deaminase (DCTPD2), EC 3.5.4.13
   CTP + H+ + H2O → Ammonium + UTP  (cytosol)
   Genes: WP_016415366.1

UTP/CTP de novo Synthesis
1. DHORD3, EC 1.3.3.1
   (S)-Dihydroorotate + Menaquinone 6 ⇌ Orotate + Menaquinol 6  (cytosol)

Riboflavin metabolism
1. GTP cyclohydrolase II (GTPCII)
   GTP + 3 H2O → Formate + 2 H+ + Diphosphate + 2 5 Diamino 6 hydroxy 4 5 phosphoribosylamino pyrimidine  (cytosol)
   Genes: WP_016416614.1 or WP_016417918.1 or WP_016418197.1 or WP_016418433.1
2. Diaminohydroxyphosphoribosylaminopyrimidine deaminase (DHPPDA)
   H+ + H2O + 2 5 Diamino 6 hydroxy 4 5 phosphoribosylamino pyrimidine → 5-Amino-6-(5'-phosphoribosylamino)uracil + Ammonium  (cytosol)
   Genes: WP_035568750.1

Tetrahydrobiopterin
1. 6,7-dihydropteridine reductase (DHPR), EC 1.5.1.34
   H+ + NADH + 6,7-Dihydrobiopterin → NAD+ + Tetrahydrobiopterin  (cytosol)
   Genes: WP_016417727.1

Wood Ljungadhl Pathway
1. Formate Dehydrogenase(Ferredoxin dependent) (FDH7)
   CO2 + H+ + Ferredoxin (reduced form 4:2) → Formate + Ferredoxin (oxidized form 4:2)  (cytosol)
   Genes: WP_016416909.1

Energy Metabolism
1. Quinon:iron(III) oxidoreductase (FERIRDe)
   2 Fe3+ [extracellular space] + Ubiquinol [cytosol] → 2 Fe2+ [extracellular space] + 2 H+ [extracellular space] + Ubiquinone [cytosol]
2. NADH dehydrogenase (NADHDH)
   3 H+ [cytosol] + NADH [cytosol] + Ubiquinone [cytosol] → NAD+ [cytosol] + 2 H+ [extracellular space] + Ubiquinol [cytosol]
   Genes: WP_016416910.1

Photosynthesis
1. Ferredoxin---NADP+ reductase (FNOR), EC 1.18.1.2
   H+ + NADP+ + 2 Reduced ferredoxin ⇌ NADPH + 2 Oxidized ferredoxin  (cytosol)

Central Metabolism
1. Glycerol-3-phosphate dehydrogenase (FAD) (G3PD), EC 1.1.99.5
   FAD + Glycerol 3-phosphate → Dihydroxyacetone phosphate + FADH2  (cytosol)
   Genes: WP_016415351.1 or WP_016418052.1
2. Inositol 2-dehydrogenase (INS2D), EC 1.1.1.18
   Myo-Inositol + NAD+ → H+ + NADH + 2-Inosose  (cytosol)
   Genes: WP_016416645.1 or WP_016417202.1 or WP_016417740.1

Galactose metabolism
1. Galactose 1 phosphate uridylyltransferase (GALT), EC 2.7.7.64
   Alpha-D-Galactose 1-phosphate + H+ + UTP ⇌ Diphosphate + UDPgalactose  (cytosol)

Membrane Metabolism
1. GGLUCT2
   5 L Glutamyl L alanine → L-Alanine + 5-Oxoproline  (cytosol)

Glyoxylate and dicarboxylate metabolism
1. Glycolate oxidase (GLYCTO1), EC 1.1.3.15
   Glycolate + O2 → Glyoxylate + Hydrogen peroxide  (cytosol)
   Genes: WP_016416735.1 or WP_016418145.1 or (WP_016417655.1 and WP_016417656.1 and WP_016417657.1)
2. Glyoxylate oxidase (GLXO1)
   Glyoxylate + H2O + NAD+ → 2 H+ + NADH + Oxalate  (cytosol)
   Genes: WP_016418440.1 or WP_027947652.1

Glutathione metabolism
1. Glutathione peridoxase (GTHPi), EC 1.11.1.9
   2 Reduced glutathione + Hydrogen peroxide → Oxidized glutathione + 2 H2O  (cytosol)
   Genes: WP_035568424.1
2. 5-Oxoproline amidohydrolase (ATP-hydrolysing) (ir) (OPAH), EC 3.5.2.9
   ATP + 2 H2O + 5-Oxoproline → ADP + L-Glutamate + H+ + Phosphate  (cytosol)

Terpenoid backbone biosynthesis
1. Hydroxymethylglutaryl-CoA lyase (HMGL), EC 4.1.3.4
   Hydroxymethylglutaryl CoA → Acetoacetate + Acetyl-CoA  (cytosol)
   Genes: WP_016414750.1 or WP_016418835.1

Channel-type facilitator
1. Potassium transport out via proton antiport (Kt3r)
   Potassium [cytosol] + H+ [extracellular space] → H+ [cytosol] + Potassium [extracellular space]
   Genes: WP_016415855.1 or WP_016415858.1 or WP_016415859.1 or WP_016415860.1 or WP_016415863.1 or WP_035568284.1

Starch and sucrose metabolism
1. Alpha glucosidase (MALT), EC 3.2.1.20
   H2O + Maltose → 2 D-Glucose  (cytosol)
   Genes: WP_016417798.1

Fructose and mannose metabolism
1. Mannose 1 phosphate guanylyltransferase (MAN1PT), EC 2.7.7.13
   GTP + H+ + D-Mannose 1-phosphate → GDP-D-mannose + Diphosphate  (cytosol)
   Genes: WP_016414923.1 or WP_016416948.1
2. D sorbitol dehydrogenase  D fructose producing (SBTD_D2), EC 1.1.1.15
   NAD+ + D-Sorbitol → D-Fructose + H+ + NADH  (cytosol)
   Genes: WP_016418694.1

Polyprenyl Metabolism
1. 2C-methyl-D-erythritol 2,4 cyclodiphosphate dehydratase (MECDPDH)
   2-C-methyl-D-erythritol 2,4-cyclodiphosphate + H+ → 1-hydroxy-2-methyl-2-(E)-butenyl 4-diphosphate + H2O  (cytosol)
   Genes: WP_027947657.1

Inositol phosphate metabolism
1. Myo Inositol 1 phosphate synthase (MI1PS), EC 5.5.1.4
   D-Glucose 6-phosphate → 1D-myo-Inositol 1-phosphate  (cytosol)

1 2 Propanediol Catabolism
1. Methylmalonate-semialdehyde dehydrogenase (propanol) (MMSAD2), EC 1.2.1.87
   CoA + NAD+ + Propanal ⇌ H+ + NADH + Propanoyl-CoA  (cytosol)
   Genes: WP_016417206.1

Inositol Metabolism
1. Methylmalonate-semialdehyde dehydrogenase (malonic semialdehyde) (MMSAD3), EC 1.2.1.27
   CoA + Malonate semialdehyde + NAD+ → Acetyl-CoA + CO2 + NADH  (cytosol)
   Genes: WP_016417206.1

Nicotinate and nicotinamide metabolism
1. NAPRTase (NAPRT), EC 2.4.2.11
   H+ + Nicotinate + 5-Phospho-alpha-D-ribose 1-diphosphate → Nicotinate D-ribonucleotide + Diphosphate  (cytosol)
   Genes: WP_016417805.1

Other
1. Ammomnium proton dissociation (NH3c)
   H+ + Ammonia ⇌ Ammonium  (cytosol)
   Genes: none (spontaneous)

Biomass and maintenance functions
1. Nucleoside-triphosphatase (ATP) (NTP1), EC 3.6.4.9
   ATP + H2O → ADP + H+ + Phosphate  (cytosol)
   Genes: WP_016418000.1 or WP_016419018.1 or WP_027947792.1
2. ATP maintenance requirement (ATPM), EC 3.6.1.15, 3.6.1.3, 3.6.1.5
   ATP + H2O → ADP + H+ + Phosphate  (cytosol)
   Genes: none (spontaneous)

Nitrite metabolism
1. NTRARz
   Nitrate + Reduced thioredoxin → H2O + Nitrite + Oxidized thioredoxin  (cytosol)
   Genes: WP_016417360.1

Gluconeogenesis
1. Pyruvate dehydrogenase (lipoamide) (PDHa), EC 1.2.4.1
   H+ + Pyruvate + Lipoamide → CO2 + S-Acetyldihydrolipoamide  (cytosol)
   Genes: WP_016415928.1
2. Pyruvate dehydrogenase (dihydrolipoamide) reversible (PDHbr), EC 2.3.1.12
   CoA + S-Acetyldihydrolipoamide ⇌ Acetyl-CoA + Dihydrolipoamide  (cytosol)
   Genes: WP_016415927.1

Phenylalanine metabolism
1. L-Phenylalanine carboxy-lyase (PHYCBOXL), EC 4.1.1.53
   H+ + L-Phenylalanine → CO2 + Phenethylamine  (cytosol)
   Genes: WP_016417815.1
2. Phenethylamine oxidase (PEAMNO), EC 1.4.3.6
   H2O + O2 + Phenethylamine → Hydrogen peroxide + Ammonium + Phenylacetaldehyde  (cytosol)

Homogentisate Pathway
1. L-Phenylalanine,tetrahydrobiopterin:oxygen oxidoreductase (4-hydroxylating) Phenylalanine, tyrosine and tryptophan biosynthesis EC:1.14.16.1 (PHETHPTOX)
   O2 + L-Phenylalanine + Tetrahydrobiopterin → H2O + L-Tyrosine + 6,7-Dihydrobiopterin  (cytosol)
   Genes: WP_016415733.1

Respiration
1. Polyphosphate kinase (PPK2r)
   ATP + Diphosphate → ADP + Inorganic triphosphate  (cytosol)
   Genes: WP_016417320.1

Vitamin B6 metabolism
1. Pyridoxine oxidase (PYDXNO), EC 1.4.3.5
   O2 + Pyridoxine → Hydrogen peroxide + Pyridoxal  (cytosol)
   Genes: WP_016415172.1 or WP_016418003.1

Pyridoxine Metabolism
1. Pyridoxal oxidase (PYDXO), EC 1.4.3.5
   2 Hydrogen peroxide + Pyridoxamine → 2 H2O + Ammonium + 0.5 O2 + Pyridoxal  (cytosol)
   Genes: WP_016415172.1

Alternate Carbon source
1. Raffinose hydrolase (RAFHpp), EC 3.2.1.26
   H2O + Raffinose → D-Fructose + Melibiose  (periplasm)

Pentose and glucuronate interconversions
1. Ribitol transport in via proton symporter (Rbtt2)
   H+ [extracellular space] + Ribitol [extracellular space] → H+ [cytosol] + Ribitol [cytosol]
2. Ribitol dehydrogenase (RBTDG), EC 1.1.1.56
   NAD+ + Ribitol ⇌ H+ + NADH + D-Ribulose  (cytosol)
   Genes: WP_016416954.1

Secondary transporters
1. D sorbitol transport in via proton symport (SBTt2)
   H+ [extracellular space] + D-Sorbitol [extracellular space] → H+ [cytosol] + D-Sorbitol [cytosol]

Alanine, aspartate and glutamate metabolism
1. Serine-pyruvate aminotransferase (SPTc), EC 2.6.1.51
   Pyruvate + L-Serine ⇌ L-Alanine + Hydroxypyruvate  (cytosol)
   Genes: WP_016416626.1 or WP_016417666.1

Oxidoreduction of electron transfer metabolites
1. Succinyl-coA reductase (NADPH) (SSCOARy), EC 1.2.1.76
   H+ + NADPH + Succinyl-CoA ⇌ CoA + NADP+ + Succinic semialdehyde  (cytosol)
   Genes: WP_016417643.1

SUCC transport
1. Succinate transport via ABC system (SUCCabc)
   ATP [cytosol] + H2O [cytosol] + Succinate [extracellular space] → ADP [cytosol] + H+ [cytosol] + Phosphate [cytosol] + Succinate [cytosol]
   Genes: WP_016417571.1

Cofactor and Prosthetic Group Metabolism
1. Hydrogen peroxide reductase (thioredoxin) (THIORDXi), EC 1.11.1.16
   Hydrogen peroxide + Reduced thioredoxin → 2 H2O + Oxidized thioredoxin  (cytosol)
   Genes: (WP_016415940.1 and WP_016417416.1) or (WP_016415940.1 and WP_016418149.1)

ATP-driven transport
1. L-threonine transport via ABC system (THRabc)
   ATP [cytosol] + H2O [cytosol] + L-Threonine [extracellular space] → ADP [cytosol] + H+ [cytosol] + Phosphate [cytosol] + L-Threonine [cytosol]
   Genes: WP_016415812.1 and WP_016417026.1 and WP_016417027.1 and WP_016417280.1 and WP_081645848.1

Tryptophan metabolism
1. Tryptophan transaminase (TRPTA), EC 2.6.1.27
   2-Oxoglutarate + L-Tryptophan ⇌ L-Glutamate + Indolepyruvate  (cytosol)
   Genes: WP_016414984.1 or WP_016416546.1 or WP_016416753.1

UREA CYCLE
1. Urease (UREA), EC 3.5.1.5
   2 H+ + H2O + Urea → CO2 + 2 Ammonium  (cytosol)
   Genes: WP_016415692.1 and WP_016415693.1 and WP_016415694.1

Nucleotides and nucleic acids
1. Uricase (URIC), EC 1.7.3.3
   2 H2O + O2 + Urate → Allantoin + CO2 + Hydrogen peroxide  (cytosol)
   Genes: WP_016418246.1 or WP_016418247.1